MapMan bin: Solute transport > carrier-mediated transport > MFS superfamily > DHA-1 family > phosphate transporter (PHT5)
Species: Carpinus fangiana
Database: MapMan bin assignment (PLAZA 5.0)
Identifier: 24.2.2.2.3
Parent bin: Solute transport > carrier-mediated transport > MFS superfamily > DHA-1 family

Genes assigned to this bin (1):
- Cfa001842
